Cell Envelope Biosynthesis in Bacteroides paurosaccharolyticus JCM 15092
Subsystem of EMBL GEMs Bacteroides paurosaccharolyticus JCM 15092, a genome-scale metabolic model of Bacteroides paurosaccharolyticus JCM 15092. It holds 104 reactions and 27 genes.
The model file names no subsystems; reactions are grouped by the subsystem or pathway that their identifiers have in BiGG, VMH, KEGG or MetaCyc, so a group may be only a fragment of its pathway.

1. 3-oxoacyl-[acyl-carrier-protein] reductase (n-C4:0) (3OAR40), EC 1.1.1.100
   Acetoacetyl-ACP + H+ + NADPH <-> (3R)-3-Hydroxyacyl-[acyl-carrier protein] + NADP+  (cytosol)
   Genes: WP_024994630.1

2. 3-hydroxyacyl-[acyl-carrier-protein] dehydratase (n-C4:0) (3HAD40), EC 4.2.1.58
   (3R)-3-Hydroxyacyl-[acyl-carrier protein] -> But-2-enoyl-[acyl-carrier protein] + H2O  (cytosol)

3. Enoyl-[acyl-carrier-protein] reductase (NADH) (n-C4:0) (EAR40x), EC 2.3.1.-
   But-2-enoyl-[acyl-carrier protein] + H+ + NADH -> Butyryl-ACP (n-C4:0ACP) + NAD+  (cytosol)
   Genes: WP_024993432.1

4. 3-oxoacyl-[acyl-carrier-protein] synthase (n-C6:0) (3OAS60), EC 2.3.1.86
   Butyryl-ACP (n-C4:0ACP) + H+ + Malonyl-[acyl-carrier protein] -> 3-Oxohexanoyl-[acyl-carrier protein] + Acyl carrier protein + CO2  (cytosol)
   Genes: WP_024992872.1 or WP_024994148.1

5. 3-oxoacyl-[acyl-carrier-protein] reductase (n-C6:0) (3OAR60), EC 2.3.1.86
   3-Oxohexanoyl-[acyl-carrier protein] + H+ + NADPH <-> (R)-3-Hydroxyhexanoyl-[acyl-carrier protein] + NADP+  (cytosol)
   Genes: WP_024994630.1

6. 3-hydroxyacyl-[acyl-carrier-protein] dehydratase (n-C6:0) (3HAD60), EC 4.2.1.59
   (R)-3-Hydroxyhexanoyl-[acyl-carrier protein] -> H2O + Trans-Hex-2-enoyl-[acyl-carrier protein]  (cytosol)

7. Enoyl-[acyl-carrier-protein] reductase (NADH) (n-C6:0) (EAR60x), EC 2.3.1.-
   H+ + NADH + Trans-Hex-2-enoyl-[acyl-carrier protein] -> Hexanoyl-ACP (n-C6:0ACP) + NAD+  (cytosol)
   Genes: WP_024993432.1

8. 3-oxoacyl-[acyl-carrier-protein] synthase (n-C8:0) (3OAS80), EC 2.3.1.86
   H+ + Hexanoyl-ACP (n-C6:0ACP) + Malonyl-[acyl-carrier protein] -> 3-Oxooctanoyl-[acyl-carrier protein] + Acyl carrier protein + CO2  (cytosol)
   Genes: WP_024992872.1 or WP_024994148.1

9. 3-oxoacyl-[acyl-carrier-protein] reductase (n-C8:0) (3OAR80), EC 2.3.1.86
   3-Oxooctanoyl-[acyl-carrier protein] + H+ + NADPH <-> (R)-3-Hydroxyoctanoyl-[acyl-carrier protein] + NADP+  (cytosol)
   Genes: WP_024994630.1

10. 3-hydroxyacyl-[acyl-carrier-protein] dehydratase (n-C8:0) (3HAD80), EC 4.2.1.59
   (R)-3-Hydroxyoctanoyl-[acyl-carrier protein] -> H2O + Trans-Oct-2-enoyl-[acyl-carrier protein]  (cytosol)

11. Enoyl-[acyl-carrier-protein] reductase (NADH) (n-C8:0) (EAR80x), EC 2.3.1.-
   H+ + NADH + Trans-Oct-2-enoyl-[acyl-carrier protein] -> NAD+ + Octanoyl-ACP (n-C8:0ACP)  (cytosol)
   Genes: WP_024993432.1

12. 3-oxoacyl-[acyl-carrier-protein] synthase (n-C10:0) (3OAS100), EC 2.3.1.86
   H+ + Malonyl-[acyl-carrier protein] + Octanoyl-ACP (n-C8:0ACP) -> 3-Oxodecanoyl-[acyl-carrier protein] + Acyl carrier protein + CO2  (cytosol)
   Genes: WP_024992872.1 or WP_024994148.1

13. 3-oxoacyl-[acyl-carrier-protein] reductase (n-C10:0) (3OAR100), EC 2.3.1.86
   3-Oxodecanoyl-[acyl-carrier protein] + H+ + NADPH <-> (R)-3-Hydroxydecanoyl-[acyl-carrier protein] + NADP+  (cytosol)
   Genes: WP_024994630.1

14. 3-hydroxyacyl-[acyl-carrier-protein] dehydratase (n-C10:0) (3HAD100), EC 4.2.1.59
   (R)-3-Hydroxydecanoyl-[acyl-carrier protein] -> H2O + Trans-Dec-2-enoyl-[acyl-carrier protein]  (cytosol)

15. Enoyl-[acyl-carrier-protein] reductase (NADH) (n-C10:0) (EAR100x), EC 2.3.1.-
   H+ + NADH + Trans-Dec-2-enoyl-[acyl-carrier protein] -> Decanoyl-ACP (n-C10:0ACP) + NAD+  (cytosol)
   Genes: WP_024993432.1

16. 3-oxoacyl-[acyl-carrier-protein] synthase (n-C12:0) (3OAS120), EC 2.3.1.86
   Decanoyl-ACP (n-C10:0ACP) + H+ + Malonyl-[acyl-carrier protein] -> 3-Oxododecanoyl-[acyl-carrier protein] + Acyl carrier protein + CO2  (cytosol)
   Genes: WP_024992872.1 or WP_024994148.1

17. 3-oxoacyl-[acyl-carrier-protein] reductase (n-C12:0) (3OAR120), EC 2.3.1.86
   3-Oxododecanoyl-[acyl-carrier protein] + H+ + NADPH <-> (R)-3-Hydroxydodecanoyl-[acyl-carrier protein] + NADP+  (cytosol)
   Genes: WP_024994630.1

18. 3-hydroxyacyl-[acyl-carrier-protein] dehydratase (n-C12:0) (3HAD120), EC 4.2.1.59
   (R)-3-Hydroxydodecanoyl-[acyl-carrier protein] -> H2O + Trans-Dodec-2-enoyl-[acyl-carrier protein]  (cytosol)

19. Enoyl-[acyl-carrier-protein] reductase (NADH) (n-C12:0) (EAR120x), EC 2.3.1.-
   H+ + NADH + Trans-Dodec-2-enoyl-[acyl-carrier protein] -> Dodecanoyl-ACP (n-C12:0ACP) + NAD+  (cytosol)
   Genes: WP_024993432.1

20. 3-oxoacyl-[acyl-carrier-protein] synthase (n-C14:0) (3OAS140), EC 2.3.1.86
   Dodecanoyl-ACP (n-C12:0ACP) + H+ + Malonyl-[acyl-carrier protein] -> 3-Oxotetradecanoyl-[acyl-carrier protein] + Acyl carrier protein + CO2  (cytosol)
   Genes: WP_024992872.1 or WP_024994148.1

21. 3-oxoacyl-[acyl-carrier-protein] reductase (n-C14:0) (3OAR140), EC 2.3.1.86
   3-Oxotetradecanoyl-[acyl-carrier protein] + H+ + NADPH <-> (R)-3-Hydroxytetradecanoyl-[acyl-carrier protein] + NADP+  (cytosol)
   Genes: WP_024994630.1

22. 3-hydroxyacyl-[acyl-carrier-protein] dehydratase (n-C14:0) (3HAD140), EC 4.2.1.59
   (R)-3-Hydroxytetradecanoyl-[acyl-carrier protein] -> H2O + Trans-Tetradec-2-enoyl-[acyl-carrier protein]  (cytosol)

23. Enoyl-[acyl-carrier-protein] reductase (NADH) (n-C14:0) (EAR140x), EC 2.3.1.-
   H+ + NADH + Trans-Tetradec-2-enoyl-[acyl-carrier protein] -> Myristoyl-ACP (n-C14:0ACP) + NAD+  (cytosol)
   Genes: WP_024993432.1

24. 3-oxoacyl-[acyl-carrier-protein] synthase (n-C16:0) (3OAS160), EC 2.3.1.86
   H+ + Malonyl-[acyl-carrier protein] + Myristoyl-ACP (n-C14:0ACP) -> 3-Oxohexadecanoyl-[acyl-carrier protein] + Acyl carrier protein + CO2  (cytosol)
   Genes: WP_024992872.1 or WP_024994148.1

25. 3-oxoacyl-[acyl-carrier-protein] reductase (n-C16:0) (3OAR160), EC 2.3.1.86
   3-Oxohexadecanoyl-[acyl-carrier protein] + H+ + NADPH <-> R-3-hydroxypalmitoyl-[acyl-carrier protein] + NADP+  (cytosol)
   Genes: WP_024994630.1

26. 3-hydroxyacyl-[acyl-carrier-protein] dehydratase (n-C16:0) (3HAD160), EC 4.2.1.59
   R-3-hydroxypalmitoyl-[acyl-carrier protein] -> H2O + Trans-Hexadec-2-enoyl-[acyl-carrier protein]  (cytosol)

27. Enoyl-[acyl-carrier-protein] reductase (NADH) (n-C16:0) (EAR160x), EC 1.3.1.9
   H+ + NADH + Trans-Hexadec-2-enoyl-[acyl-carrier protein] -> NAD+ + Palmitoyl-ACP (n-C16:0ACP)  (cytosol)
   Genes: WP_024993432.1

28. 3-oxoacyl-[acyl-carrier-protein] synthase (n-C18:0) (3OAS180), EC 2.3.1.41
   H+ + Malonyl-[acyl-carrier protein] + Palmitoyl-ACP (n-C16:0ACP) -> 3-Oxooctadecanoyl-[acyl-carrier protein] + Acyl carrier protein + CO2  (cytosol)
   Genes: WP_024992872.1 or WP_024994148.1

29. 3-oxoacyl-[acyl-carrier-protein] reductase (n-C18:0) (3OAR180), EC 1.1.1.100
   3-Oxooctadecanoyl-[acyl-carrier protein] + H+ + NADPH <-> (R)-3-Hydroxyoctadecanoyl-[acyl-carrier protein] + NADP+  (cytosol)
   Genes: WP_024994630.1

30. 3-hydroxyacyl-[acyl-carrier-protein] dehydratase (n-C18:0) (3HAD180), EC 4.2.1.61
   (R)-3-Hydroxyoctadecanoyl-[acyl-carrier protein] -> H2O + Trans-octadec-2-enoyl-[acyl-carrier protein]  (cytosol)

31. Enoyl-[acyl-carrier-protein] reductase (NADH) (n-C18:0) (EAR180x), EC 1.3.1.9
   H+ + NADH + Trans-octadec-2-enoyl-[acyl-carrier protein] -> NAD+ + Octadecanoyl-ACP (n-C18:0ACP)  (cytosol)
   Genes: WP_024993432.1

32. Acyl-[acyl-carrier-protein] synthetase (n-C14:0) (AACPS1), EC 6.2.1.20
   Acyl carrier protein + ATP + Tetradecanoate (n-C14:0) -> AMP + Myristoyl-ACP (n-C14:0ACP) + Diphosphate  (cytosol)
   Genes: WP_024993381.1

33. Acyl-[acyl-carrier-protein] synthetase  (n-C14:1) (AACPS2), EC 6.2.1.20
   Acyl carrier protein + ATP + Tetradecenoate (n-C14:1) -> AMP + Diphosphate + Cis-tetradec-7-enoyl-[acyl-carrier protein] (n-C14:1)  (cytosol)
   Genes: WP_024993381.1

34. 3-oxoacyl-[acyl-carrier-protein] synthase (n-C16:1) (3OAS161), EC 2.3.1.41
   H+ + Malonyl-[acyl-carrier protein] + Cis-tetradec-7-enoyl-[acyl-carrier protein] (n-C14:1) -> 3-oxo-cis-palm-9-eoyl-[acyl-carrier protein] + Acyl carrier protein + CO2  (cytosol)
   Genes: WP_024992872.1 or WP_024994148.1

35. 3-oxoacyl-[acyl-carrier-protein] reductase (n-C16:1) (3OAR161), EC 1.1.1.100
   3-oxo-cis-palm-9-eoyl-[acyl-carrier protein] + H+ + NADPH -> (R)-3-hydroxy-cis-palm-9-eoyl-[acyl-carrier protein] + NADP+  (cytosol)
   Genes: WP_024994630.1

36. 3-hydroxyacyl-[acyl-carrier-protein] dehydratase (n-C16:1) (3HAD161), EC 4.2.1.61
   (R)-3-hydroxy-cis-palm-9-eoyl-[acyl-carrier protein] -> H2O + Trans-3-cis-9-palmitoleoyl-[acyl-carrier protein]  (cytosol)

37. Enoyl-[acyl-carrier-protein] reductase (NADH) (n-C16:1) (EAR161x), EC 1.3.1.9
   H+ + NADH + Trans-3-cis-9-palmitoleoyl-[acyl-carrier protein] -> Cis-hexadec-9-enoyl-[acyl-carrier protein] (n-C16:1) + NAD+  (cytosol)
   Genes: WP_024993432.1

38. 3-oxoacyl-[acyl-carrier-protein] synthase (n-C18:1) (3OAS181), EC 2.3.1.179
   H+ + Cis-hexadec-9-enoyl-[acyl-carrier protein] (n-C16:1) + Malonyl-[acyl-carrier protein] -> 3-oxo-cis-vacc-11-enoyl-[acyl-carrier protein] + Acyl carrier protein + CO2  (cytosol)
   Genes: WP_024992872.1 or WP_024994148.1

39. 3-oxoacyl-[acyl-carrier-protein] reductase (n-C18:1) (3OAR181), EC 1.1.1.100
   3-oxo-cis-vacc-11-enoyl-[acyl-carrier protein] + H+ + NADPH -> (R)-3-hydroxy-cis-vacc-11-enoyl-[acyl-carrier protein] + NADP+  (cytosol)
   Genes: WP_024994630.1

40. 3-hydroxyacyl-[acyl-carrier-protein] dehydratase (n-C18:1) (3HAD181), EC 4.2.1.61
   (R)-3-hydroxy-cis-vacc-11-enoyl-[acyl-carrier protein] -> H2O + Trans-3-cis-11-vacceoyl-[acyl-carrier protein]  (cytosol)

41. Enoyl-[acyl-carrier-protein] reductase (NADH) (n-C18:1) (EAR181x), EC 1.3.1.9
   H+ + NADH + Trans-3-cis-11-vacceoyl-[acyl-carrier protein] -> NAD+ + Cis-octadec-11-enoyl-[acyl-carrier protein] (n-C18:1)  (cytosol)
   Genes: WP_024993432.1

42. Acyl-[acyl-carrier-protein] synthetase  (n-C16:0) (AACPS3), EC 6.2.1.20
   Acyl carrier protein + ATP + Hexadecanoate (n-C16:0) -> AMP + Palmitoyl-ACP (n-C16:0ACP) + Diphosphate  (cytosol)
   Genes: WP_024993381.1

43. Acyl-[acyl-carrier-protein] synthetase  (n-C16:1) (AACPS4)
   Acyl carrier protein + ATP + Hexadecenoate (n-C16:1) -> AMP + Cis-hexadec-9-enoyl-[acyl-carrier protein] (n-C16:1) + Diphosphate  (cytosol)
   Genes: WP_024993381.1

44. Acyl-[acyl-carrier-protein] synthetase  (n-C18:1) (AACPS5)
   Acyl carrier protein + ATP + Octadecenoate (n-C18:1) -> AMP + Cis-octadec-11-enoyl-[acyl-carrier protein] (n-C18:1) + Diphosphate  (cytosol)
   Genes: WP_024993381.1

45. Acyl-[acyl-carrier-protein] synthetase  (n-C18:0) (AACPS6), EC 6.2.1.20
   Acyl carrier protein + ATP + Octadecanoate (n-C18:0) -> AMP + Octadecanoyl-ACP (n-C18:0ACP) + Diphosphate  (cytosol)
   Genes: WP_024993381.1

46. Acyl-[acyl-carrier-protein] synthetase  (n-C12:0) (AACPS7), EC 6.2.1.
   Acyl carrier protein + ATP + Dodecanoate (n-C12:0) -> AMP + Dodecanoyl-ACP (n-C12:0ACP) + Diphosphate  (cytosol)
   Genes: WP_024993381.1

47. Acyl-[acyl-carrier-protein] synthetase  (n-C10:0) (AACPS8), EC 6.2.1.20
   Acyl carrier protein + ATP + Decanoate (n-C10:0) -> AMP + Decanoyl-ACP (n-C10:0ACP) + Diphosphate  (cytosol)
   Genes: WP_024993381.1

48. Acyl-[acyl-carrier-protein] synthetase  (n-C8:0) (AACPS9), EC 6.2.1.
   Acyl carrier protein + ATP + Octanoate (n-C8:0) -> AMP + Octanoyl-ACP (n-C8:0ACP) + Diphosphate  (cytosol)
   Genes: WP_024993381.1

49. Trans-2-decenoyl-ACP isomerase (T2DECAI)
   Trans-Dec-2-enoyl-[acyl-carrier protein] <-> Cis-dec-3-enoyl-[acyl-carrier protein] (n-C10:1)  (cytosol)

50. 3-oxoacyl-[acyl-carrier-protein] synthase (n-C12:1) (3OAS121), EC 2.3.1.41
   Cis-dec-3-enoyl-[acyl-carrier protein] (n-C10:1) + H+ + Malonyl-[acyl-carrier protein] -> 3-oxo-cis-dodec-5-enoyl-[acyl-carrier protein] + Acyl carrier protein + CO2  (cytosol)
   Genes: WP_024992872.1 or WP_024994148.1

51. 3-oxoacyl-[acyl-carrier-protein] reductase (n-C12:1) (3OAR121), EC 1.1.1.100
   3-oxo-cis-dodec-5-enoyl-[acyl-carrier protein] + H+ + NADPH -> (R)-3-hydroxy-cis-dodec-5-enoyl-[acyl-carrier protein] + NADP+  (cytosol)
   Genes: WP_024994630.1

52. 3-hydroxyacyl-[acyl-carrier-protein] dehydratase (n-C12:1) (3HAD121), EC 4.2.1.61
   (R)-3-hydroxy-cis-dodec-5-enoyl-[acyl-carrier protein] -> H2O + Trans-3-cis-5-dodecenoyl-[acyl-carrier protein]  (cytosol)

53. Enoyl-[acyl-carrier-protein] reductase (NADH) (n-C12:1) (EAR121x), EC 1.3.1.9
   H+ + NADH + Trans-3-cis-5-dodecenoyl-[acyl-carrier protein] -> Cis-dodec-5-enoyl-[acyl-carrier protein] (n-C12:1) + NAD+  (cytosol)
   Genes: WP_024993432.1

54. 3-oxoacyl-[acyl-carrier-protein] synthase (n-C14:1) (3OAS141), EC 2.3.1.41
   Cis-dodec-5-enoyl-[acyl-carrier protein] (n-C12:1) + H+ + Malonyl-[acyl-carrier protein] -> 3-oxo-cis-myristol-7-eoyl-[acyl-carrier protein] + Acyl carrier protein + CO2  (cytosol)
   Genes: WP_024992872.1 or WP_024994148.1

55. 3-oxoacyl-[acyl-carrier-protein] reductase (n-C14:1) (3OAR141), EC 1.1.1.100
   3-oxo-cis-myristol-7-eoyl-[acyl-carrier protein] + H+ + NADPH -> (R)-3-hydroxy-cis-myristol-7-eoyl-[acyl-carrier protein] + NADP+  (cytosol)
   Genes: WP_024994630.1

56. 3-hydroxyacyl-[acyl-carrier-protein] dehydratase (n-C14:1) (3HAD141), EC 4.2.1.61
   (R)-3-hydroxy-cis-myristol-7-eoyl-[acyl-carrier protein] -> H2O + Trans-3-cis-7-myristoleoyl-[acyl-carrier protein]  (cytosol)

57. Enoyl-[acyl-carrier-protein] reductase (NADH) (n-C14:1) (EAR141x), EC 1.3.1.9
   H+ + NADH + Trans-3-cis-7-myristoleoyl-[acyl-carrier protein] -> NAD+ + Cis-tetradec-7-enoyl-[acyl-carrier protein] (n-C14:1)  (cytosol)
   Genes: WP_024993432.1

58. D-alanine-D-alanine ligase (reversible) (ALAALAr), EC 6.3.2.4
   2 D-Alanine + ATP <-> ADP + D-Alanyl-D-alanine + H+ + Phosphate  (cytosol)
   Genes: WP_024993354.1

59. UDP-N-acetylmuramoyl-L-alanyl-D-glutamyl-meso-2,6-diaminopimeloyl-D-alanyl-D-alanine synthetase (UGMDDS), EC 6.3.2.10
   D-Alanyl-D-alanine + ATP + UDP-N-acetylmuramoyl-L-alanyl-D-gamma-glutamyl-meso-2,6-diaminopimelate -> ADP + H+ + Phosphate + UDP-N-acetylmuramoyl-L-alanyl-D-glutamyl-meso-2,6-diaminopimeloyl-D-alanyl-D-alanine  (cytosol)
   Genes: WP_024993370.1

60. Phospho-N-acetylmuramoyl-pentapeptide-transferase (meso-2,6-diaminopimelate) (PAPPT3), EC 2.7.8.13
   Undecaprenyl phosphate + UDP-N-acetylmuramoyl-L-alanyl-D-glutamyl-meso-2,6-diaminopimeloyl-D-alanyl-D-alanine -> Undecaprenyl-diphospho-N-acetylmuramoyl-L-alanyl-D-glutamyl-meso-2,6-diaminopimeloyl-D-alanyl-D-alanine + UMP  (cytosol)
   Genes: WP_024993034.1

61. UDP-N-acetylglucosamine-N-acetylmuramyl-(pentapeptide)pyrophosphoryl-undecaprenol N-acetylglucosamine transferase (UAGPT3), EC 2.4.1.227
   UDP-N-acetyl-D-glucosamine + Undecaprenyl-diphospho-N-acetylmuramoyl-L-alanyl-D-glutamyl-meso-2,6-diaminopimeloyl-D-alanyl-D-alanine -> H+ + Undecaprenyl-diphospho-N-acetylmuramoyl-(N-acetylglucosamine)-L-ala-D-glu-meso-2,6-diaminopimeloyl-D-ala-D-ala + UDP  (cytosol)
   Genes: WP_024993031.1

62. PBP substrate translocator (UAAGMDt)
   Undecaprenyl-diphospho-N-acetylmuramoyl-(N-acetylglucosamine)-L-ala-D-glu-meso-2,6-diaminopimeloyl-D-ala-D-ala [cytosol] <-> Undecaprenyl-diphospho-N-acetylmuramoyl-(N-acetylglucosamine)-L-ala-D-glu-meso-2,6-diaminopimeloyl-D-ala-D-ala [extracellular space]

63. Fatty-acid-CoA ligase (decanoate transport via vectoral Co-A coupling) (FACOAL100t2pp)
   ATP [cytosol] + CoA [cytosol] + Decanoate (n-C10:0) [periplasm] + H+ [periplasm] -> AMP [cytosol] + Decanoyl-CoA (n-C10:0CoA) [cytosol] + H+ [cytosol] + Diphosphate [cytosol]
   Genes: WP_024993455.1 or WP_024994010.1

64. Fatty-acid-CoA thioesterase (decanoate) (FACOAE100), EC 3.1.2.2
   Decanoyl-CoA (n-C10:0CoA) + H2O -> CoA + Decanoate (n-C10:0) + H+  (cytosol)

65. Fatty-acid-CoA ligase (dodecanoate transport via vectoral Co-A coupling) (FACOAL120t2pp)
   ATP [cytosol] + CoA [cytosol] + Dodecanoate (n-C12:0) [periplasm] + H+ [periplasm] -> AMP [cytosol] + Dodecanoyl-CoA (n-C12:0CoA) [cytosol] + H+ [cytosol] + Diphosphate [cytosol]
   Genes: WP_024993455.1 or WP_024994010.1

66. Fatty-acid-CoA thioesterase (dodecanoate) (FACOAE120), EC 3.1.2.2
   Dodecanoyl-CoA (n-C12:0CoA) + H2O -> CoA + Dodecanoate (n-C12:0) + H+  (cytosol)

67. Fatty-acid-CoA ligase (tetradecanoate transport via vectoral Co-A coupling) (FACOAL140t2pp)
   ATP [cytosol] + CoA [cytosol] + H+ [periplasm] + Tetradecanoate (n-C14:0) [periplasm] -> AMP [cytosol] + H+ [cytosol] + Diphosphate [cytosol] + Tetradecanoyl-CoA (n-C14:0CoA) [cytosol]
   Genes: WP_024993455.1 or WP_024994010.1

68. Fatty-acid-CoA thioesterase (tetradecanoate) (FACOAE140), EC 3.1.2.2
   H2O + Tetradecanoyl-CoA (n-C14:0CoA) -> CoA + H+ + Tetradecanoate (n-C14:0)  (cytosol)

69. Fatty-acid-CoA ligase (tetradecenoate transport via vectoral Co-A coupling) (FACOAL141t2pp)
   ATP [cytosol] + CoA [cytosol] + H+ [periplasm] + Tetradecenoate (n-C14:1) [periplasm] -> AMP [cytosol] + H+ [cytosol] + Diphosphate [cytosol] + Tetradecenoyl-CoA (n-C14:1CoA) [cytosol]
   Genes: WP_024993455.1 or WP_024994010.1

70. Fatty-acid-CoA thioesterase (tetradecenoate) (FACOAE141)
   H2O + Tetradecenoyl-CoA (n-C14:1CoA) -> CoA + H+ + Tetradecenoate (n-C14:1)  (cytosol)

71. Fatty-acid-CoA ligase (hexadecanoate transport via vectoral Co-A coupling) (FACOAL160t2pp)
   ATP [cytosol] + CoA [cytosol] + H+ [periplasm] + Hexadecanoate (n-C16:0) [periplasm] -> AMP [cytosol] + H+ [cytosol] + Palmitoyl-CoA (n-C16:0CoA) [cytosol] + Diphosphate [cytosol]
   Genes: WP_024993455.1 or WP_024994010.1

72. Fatty-acid-CoA thioesterase (hexadecanoate) (FACOAE160), EC 3.1.2.22
   H2O + Palmitoyl-CoA (n-C16:0CoA) -> CoA + H+ + Hexadecanoate (n-C16:0)  (cytosol)

73. Fatty-acid-CoA ligase (hexadecenoate transport via vectoral Co-A coupling) (FACOAL161t2pp)
   ATP [cytosol] + CoA [cytosol] + H+ [periplasm] + Hexadecenoate (n-C16:1) [periplasm] -> AMP [cytosol] + H+ [cytosol] + Hexadecenoyl-CoA (n-C16:1CoA) [cytosol] + Diphosphate [cytosol]
   Genes: WP_024993455.1 or WP_024994010.1

74. Fatty-acid-CoA thioesterase (hexadecenoate) (FACOAE161)
   H2O + Hexadecenoyl-CoA (n-C16:1CoA) -> CoA + H+ + Hexadecenoate (n-C16:1)  (cytosol)

75. Fatty-acid-CoA ligase (octadecanoate transport via vectoral Co-A coupling) (FACOAL180t2pp)
   ATP [cytosol] + CoA [cytosol] + H+ [periplasm] + Octadecanoate (n-C18:0) [periplasm] -> AMP [cytosol] + H+ [cytosol] + Diphosphate [cytosol] + Stearoyl-CoA (n-C18:0CoA) [cytosol]
   Genes: WP_024993455.1 or WP_024994010.1

76. Fatty-acid-CoA thioesterase (octadecanoate) (FACOAE180), EC 3.1.2.2
   H2O + Stearoyl-CoA (n-C18:0CoA) -> CoA + H+ + Octadecanoate (n-C18:0)  (cytosol)

77. Fatty-acid-CoA ligase (octadecenoate transport via vectoral Co-A coupling) (FACOAL181t2pp)
   ATP [cytosol] + CoA [cytosol] + H+ [periplasm] + Octadecenoate (n-C18:1) [periplasm] -> AMP [cytosol] + H+ [cytosol] + Octadecenoyl-CoA (n-C18:1CoA) [cytosol] + Diphosphate [cytosol]
   Genes: WP_024993455.1 or WP_024994010.1

78. Fatty-acid-CoA thioesterase (octadecenoate) (FACOAE181)
   H2O + Octadecenoyl-CoA (n-C18:1CoA) -> CoA + H+ + Octadecenoate (n-C18:1)  (cytosol)

79. Fatty-acid-CoA ligase (hexanoate transport via vectoral Co-A coupling) (FACOAL60t2pp)
   ATP [cytosol] + CoA [cytosol] + H+ [periplasm] + Hexanoate (n-C6:0) [periplasm] -> AMP [cytosol] + H+ [cytosol] + Hexanoyl-CoA (n-C6:0CoA) [cytosol] + Diphosphate [cytosol]
   Genes: WP_024993455.1 or WP_024994010.1

80. Fatty-acid-CoA thioesterase (hexanoate) (FACOAE60)
   H2O + Hexanoyl-CoA (n-C6:0CoA) -> CoA + H+ + Hexanoate (n-C6:0)  (cytosol)

81. Fatty-acid-CoA ligase (octanoate transport via vectoral Co-A coupling) (FACOAL80t2pp)
   ATP [cytosol] + CoA [cytosol] + H+ [periplasm] + Octanoate (n-C8:0) [periplasm] -> AMP [cytosol] + H+ [cytosol] + Octanoyl-CoA (n-C8:0CoA) [cytosol] + Diphosphate [cytosol]
   Genes: WP_024993455.1 or WP_024994010.1

82. Fatty-acid-CoA thioesterase (octanoate) (FACOAE80)
   H2O + Octanoyl-CoA (n-C8:0CoA) -> CoA + H+ + Octanoate (n-C8:0)  (cytosol)

83. Alpha-D-glucose cytidylyltransferase (G1PCTYT), EC 2.7.7.33
   CTP + D-Glucose 1-phosphate + H+ <-> Diphosphate + CDP-glucose  (cytosol)

84. CDP glucose 4 6 dehydratase (CDPGLC46DH), EC 4.2.1.45
   CDP-glucose -> H2O + CDP-4-dehydro-6-deoxy-D-glucose  (cytosol)

85. CDP 4 dehydro 6 deoxyglucose reductase (CDP4D6DGLCRx)
   H+ + NADH + CDP-4-dehydro-6-deoxy-D-glucose -> H2O + NAD+ + CDP-4-dehydro-3-6-dideoxy-D-glucose  (cytosol)

86. CDP abequose synthase (CDPABEQS)
   H+ + NADH + CDP-4-dehydro-3-6-dideoxy-D-glucose -> NAD+ + CDP-abequose  (cytosol)

87. Glucose-1-phosphate thymidylyltransferase (G1PTT), EC 2.7.7.24
   DTTP + D-Glucose 1-phosphate + H+ -> DTDPglucose + Diphosphate  (cytosol)
   Genes: WP_024993505.1

88. DTDPglucose 4,6-dehydratase (TDPGDH), EC 4.2.1.46
   DTDPglucose -> DTDP-4-dehydro-6-deoxy-D-glucose + H2O  (cytosol)
   Genes: WP_024993378.1 or WP_024995189.1

89. DTDP-4-dehydrorhamnose 3,5-epimerase (TDPDRE), EC 5.1.3.13
   DTDP-4-dehydro-6-deoxy-D-glucose -> DTDP-4-dehydro-6-deoxy-L-mannose  (cytosol)
   Genes: WP_024993506.1

90. DTDP-4-dehydrorhamnose reductase (TDPDRR), EC 1.1.1.133
   DTDP-4-dehydro-6-deoxy-L-mannose + H+ + NADPH -> DTDP-L-rhamnose + NADP+  (cytosol)
   Genes: WP_024993635.1

91. Glutamine-fructose-6-phosphate transaminase (GF6PTA), EC 2.6.1.16
   D-Fructose 6-phosphate + L-Glutamine -> D-Glucosamine 6-phosphate + L-Glutamate  (cytosol)
   Genes: WP_024995087.1

92. Glutamate racemase (GLUR), EC 5.1.1.3
   D-Glutamate <-> L-Glutamate  (cytosol)
   Genes: WP_024993123.1

93. O-antigen Acetyl-Transferase (OACT)
   Acetyl-CoA + Undecaprenyl diphosphate galactose-rhamnose-mannose-abequose -> CoA + Undecaprenyl diphosphate galactose-rhamnose-mannose-abequose-acetyl  (cytosol)

94. UDP-N-acetylglucosamine diphosphorylase (UAGDP), EC 2.7.7.23
   N-Acetyl-D-glucosamine 1-phosphate + H+ + UTP -> Diphosphate + UDP-N-acetyl-D-glucosamine  (cytosol)

95. UDP-N-acetylglucosamine 1-carboxyvinyltransferase (UAGCVT), EC 2.5.1.7
   Phosphoenolpyruvate + UDP-N-acetyl-D-glucosamine -> Phosphate + UDP-N-acetyl-3-O-(1-carboxyvinyl)-D-glucosamine  (cytosol)
   Genes: WP_024993077.1

96. UDP-N-acetylenolpyruvoylglucosamine reductase (UAPGR), EC 1.3.1.98
   H+ + NADPH + UDP-N-acetyl-3-O-(1-carboxyvinyl)-D-glucosamine -> NADP+ + UDP-N-acetylmuramate  (cytosol)
   Genes: WP_024994051.1

97. UDP-N-acetylmuramoyl-L-alanine synthetase (UAMAS), EC 6.3.2.8
   L-Alanine + ATP + UDP-N-acetylmuramate -> ADP + H+ + Phosphate + UDP-N-acetylmuramoyl-L-alanine  (cytosol)
   Genes: WP_024993030.1

98. UDP-N-acetylmuramoyl-L-alanyl-D-glutamate synthetase (UAMAGS), EC 6.3.2.9
   ATP + D-Glutamate + UDP-N-acetylmuramoyl-L-alanine -> ADP + H+ + Phosphate + UDP-N-acetylmuramoyl-L-alanyl-D-glutamate  (cytosol)
   Genes: WP_024993033.1

99. UDP-N-acetylmuramoyl-L-alanyl-D-glutamyl-meso-2,6-diaminopimelate synthetase (UAAGDS), EC 6.3.2.13
   Meso-2,6-Diaminoheptanedioate + ATP + UDP-N-acetylmuramoyl-L-alanyl-D-glutamate -> ADP + H+ + Phosphate + UDP-N-acetylmuramoyl-L-alanyl-D-gamma-glutamyl-meso-2,6-diaminopimelate  (cytosol)
   Genes: WP_024993035.1

100. Undecaprenyl-diphosphatase (UDCPDP)
   H2O + Undecaprenyl diphosphate -> H+ + Phosphate + Undecaprenyl phosphate  (cytosol)
   Genes: WP_024992925.1

101. Undecaprenyl-diphosphatase (periplasm) (UDCPDPex)
   H2O + Undecaprenyl diphosphate -> H+ + Phosphate + Undecaprenyl phosphate  (extracellular space)
   Genes: WP_024992925.1

102. UDPglucose 6-dehydrogenase (UDPGD), EC 1.1.1.22
   H2O + 2 NAD+ + UDPglucose -> 3 H+ + 2 NADH + UDP-D-glucuronate  (cytosol)
   Genes: WP_024994736.1

103. GDP-mannose phyrophosphatase (GDPMNP), EC 3.6.1.21
   GDP-D-mannose + H2O -> GMP + 2 H+ + D-Mannose 1-phosphate  (cytosol)

104. Mannose-1-phosphate guanylyltransferase (GDP) (MAN1PT2), EC 2.7.7.22
   GDP + H+ + D-Mannose 1-phosphate -> GDP-D-mannose + Phosphate  (cytosol)
   Genes: WP_024993183.1 or WP_024994820.1

Genes: WP_024994630.1, WP_024992872.1, WP_024994148.1, WP_024993381.1, WP_024993354.1, WP_024993432.1, WP_024993455.1, WP_024994010.1, WP_024993505.1, WP_024995087.1, WP_024993123.1, WP_024993183.1, WP_024994820.1, WP_024993034.1, WP_024993506.1, WP_024993635.1, WP_024993378.1, WP_024995189.1, WP_024993035.1, WP_024993077.1, WP_024993031.1, WP_024993033.1, WP_024993030.1, WP_024994051.1, WP_024992925.1, WP_024994736.1, WP_024993370.1